Photosynthesis > photophosphorylation > cyclic electron flow > PGR5-PGRL1 complex > component PGRL1
Chenopodium quinoa, MapMan bin assignment (PLAZA 5.0)

Identifier: 1.1.6.1.2
Parent bin: Photosynthesis > photophosphorylation > cyclic electron flow > PGR5-PGRL1 complex

Genes assigned to this bin (2):
- AUR62010559
- LOC110702535 (PGR5-like protein 1B, chloroplastic)
